Pathway: Exopolysaccharide biosynthesis - Pseudomonas atacamensis
KEGG pathway pata00543
Organism: Pseudomonas atacamensis (Prokaryotes > Bacteria > other Gammaproteobacteria > Pseudomonas)
Projected from a reference pathway through KEGG orthologs, so not all of it need apply to this organism.
Only part of this genome's gene assignments is listed here.
Class: Metabolism > Glycan biosynthesis and metabolism

Extracellular polysaccharides or exopolysaccharides (EPS) are diverse macromolecules synthesized by microorganisms and secreted into the surrounding environment. Major parts of biofilms for bacterial communities are formed by exopolysaccharides, such as colonic acid, alginate, Psl polysaccharide, poly-N-acetyl-glucosamine and vibrio polysaccharide. Other examples of EPSs include amylovoran and stewartan in plant-pathogenic bacteria, as well as industrially used xanthan.

Genes:
- JWU58_26150: serine acetyltransferase [K00640; EC 2.3.1.30]
- pgaC (JWU58_26460): poly-beta-1,6-N-acetyl-D-glucosamine synthase [K11936; EC 2.4.1.-]
- pgaD (JWU58_26455): biofilm PGA synthesis protein PgaD [K11937]
- alg8 (JWU58_22755): mannuronan synthase [K19290; EC 2.4.1.33]
